# Citrate cycle (TCA cycle) - Acinetobacter faecalis ANC 7201
KEGG pathway afal00020
Organism: Acinetobacter faecalis ANC 7201
The steps and any description are KEGG's general ones. This genome's genes are matched to them by orthology.
Only part of this genome's gene assignments is listed here.
Class: Metabolism > Carbohydrate metabolism

The citrate cycle (TCA cycle, Krebs cycle) is an important aerobic pathway for the final steps of the oxidation of carbohydrates and fatty acids. The cycle starts with acetyl-CoA, the activated form of acetate, derived from glycolysis and pyruvate oxidation for carbohydrates and from beta oxidation of fatty acids. The two-carbon acetyl group in acetyl-CoA is transferred to the four-carbon compound of oxaloacetate to form the six-carbon compound of citrate. In a series of reactions two carbons in citrate are oxidized to CO2 and the reaction pathway supplies NADH for use in the oxidative phosphorylation and other metabolic processes. The pathway also supplies important precursor metabolites including 2-oxoglutarate. At the end of the cycle the remaining four-carbon part is transformed back to oxaloacetate. According to the genome sequence data, many organisms seem to lack genes for the full cycle, but contain genes for specific segments.

Citrate cycle, second carbon oxidation, 2-oxoglutarate => oxaloacetate (module M00011, complete in this genome)
1. 2-Oxoglutarate + Enzyme N6-(lipoyl)lysine => [Dihydrolipoyllysine-residue succinyltransferase] S-succinyldihydrolipoyllysine. Reaction R00621 then R03316 or R01700.
2. [Dihydrolipoyllysine-residue succinyltransferase] S-succinyldihydrolipoyllysine <=> Succinyl-CoA + Enzyme N6-(dihydrolipoyl)lysine. Succinyl-CoA + Enzyme N6-(dihydrolipoyl)lysine <=> CoA + [Dihydrolipoyllysine-residue succinyltransferase] S-succinyldihydrolipoyllysine (R02570, EC 2.3.1.61). Catalysed by 2-oxoglutarate dehydrogenase E2 component (dihydrolipoamide succinyltransferase): odhB (P3S51_03555).
3. Enzyme N6-(dihydrolipoyl)lysine <=> Enzyme N6-(lipoyl)lysine. Enzyme N6-(dihydrolipoyl)lysine + NAD+ <=> Enzyme N6-(lipoyl)lysine + NADH + H+ (R07618, EC 1.8.1.4). Catalysed by dihydrolipoyl dehydrogenase: lpdA (P3S51_03560).
4. Succinyl-CoA <=> Succinate. ATP + Succinate + CoA <=> ADP + Orthophosphate + Succinyl-CoA (R00405, EC 6.2.1.5). Catalysed by succinyl-CoA synthetase alpha subunit: sucD (P3S51_03570); succinyl-CoA synthetase beta subunit: sucC (P3S51_03565).
5. Succinate <=> Fumarate. Reaction R02164.
6. Fumarate <=> (S)-Malate. (S)-Malate <=> Fumarate + H2O (R01082, EC 4.2.1.2). Catalysed by fumarate hydratase, class II: fumC (P3S51_06370).
7. (S)-Malate => Oxaloacetate. Reaction R00342 or R00361.

Further reactions
Pyruvate + Thiamin diphosphate => 2-(alpha-Hydroxyethyl)thiamine diphosphate. Pyruvate + Thiamin diphosphate <=> 2-(alpha-Hydroxyethyl)thiamine diphosphate + CO2 (R00014, EC 1.2.4.1). Catalysed by pyruvate dehydrogenase E1 component: aceE (P3S51_12375).
2-(alpha-Hydroxyethyl)thiamine diphosphate + Enzyme N6-(lipoyl)lysine <=> [Dihydrolipoyllysine-residue acetyltransferase] S-acetyldihydrolipoyllysine + Thiamin diphosphate (R03270, EC 1.2.4.1). Catalysed by pyruvate dehydrogenase E1 component: aceE.

Modules complete in this genome
Citrate cycle, second carbon oxidation, 2-oxoglutarate => oxaloacetate (M00011)
